CDP-diacylglycerol degradation in Mycolicibacterium agri

Class: Phospholipid metabolism. Proteins placed by automatic annotation (unreviewed entries).

Sub-pathway: phosphatidate from CDP-diacylglycerol
Step 1 of 1: CDP-diacylglycerol diphosphatase (EC 3.6.1.26). Genes: CQY20_03855 (A0A2A7NF75)
  a CDP-1,2-diacyl-sn-glycerol + H2O = a 1,2-diacyl-sn-glycero-3-phosphate + CMP + 2 H(+) [RHEA:15221]
